MapMan bin: Protein modification > phosphorylation > STE protein kinase superfamily
Species: Olea europaea
Database: MapMan bin assignment (PLAZA 5.0)
Identifier: 18.4.2
Parent bin: Protein modification > phosphorylation
Child terms with annotated genes: Protein modification > phosphorylation > STE protein kinase superfamily > protein kinase (MAPKK) (5); Protein modification > phosphorylation > STE protein kinase superfamily > protein kinase (MAP3K-MEKK) (29); Protein modification > phosphorylation > STE protein kinase superfamily > protein kinase (MAP4K) (8); Protein modification > phosphorylation > STE protein kinase superfamily > protein kinase (MAP3K-WNK) (14)

Protein modification > phosphorylation > STE protein kinase superfamily > protein kinase (MAPKK) (5):
Oeu023764.1, Oeu016184.1, Oeu023517.1, Oeu057351.1, Oeu053404.1

Protein modification > phosphorylation > STE protein kinase superfamily > protein kinase (MAP3K-MEKK) (29):
- Oeu012740.1
- Oeu041835.2
- Oeu047696.1
- Oeu037959.1
- Oeu033663.1
- Oeu013132.1
- Oeu029585.1
- Oeu041267.1
- Oeu004446.1
- Oeu004874.1
- Oeu039107.1
- Oeu029311.3
- Oeu024916.1
- Oeu021844.3
- Oeu064568.1
- Oeu004244.1
- Oeu003782.1
- Oeu042796.1
- Oeu009564.1
- Oeu061654.1
- Oeu062446.1
- Oeu058646.1
- Oeu041266.1
- Oeu037824.1
- Oeu013135.1
- Oeu050266.1
- Oeu014833.1
- Oeu050752.2
- Oeu031963.1

Protein modification > phosphorylation > STE protein kinase superfamily > protein kinase (MAP4K) (8):
Oeu003578.1, Oeu033453.3, Oeu037369.1, Oeu043047.2, Oeu048707.1, Oeu051082.2, Oeu055097.3, Oeu062926.3

Protein modification > phosphorylation > STE protein kinase superfamily > protein kinase (MAP3K-WNK) (14):
- Oeu058978.2
- Oeu005972.1
- Oeu004965.1
- Oeu063327.1
- Oeu007123.1
- Oeu041380.1
- Oeu011374.1
- Oeu020075.1
- Oeu040865.1
- Oeu042801.1
- Oeu005498.1
- Oeu036499.1
- Oeu020882.1
- Oeu034552.1
